Glycerophospholipid metabolism in Pseudoalteromonas ruthenica

Class: Membrane lipid metabolism. Proteins placed by automatic annotation (unreviewed entries).

Member: glycerol-3-phosphate dehydrogenase [NAD(P)(+)] (EC 1.1.1.94); glycerol-3-phosphate dehydrogenase (NAD(+)) (EC 1.1.1.8). Genes: gpsA (TW72_02890, A0A0F4Q3J4)
  sn-glycerol 3-phosphate + NAD(+) = dihydroxyacetone phosphate + NADH + H(+) [RHEA:11092]
  sn-glycerol 3-phosphate + NADP(+) = dihydroxyacetone phosphate + NADPH + H(+) [RHEA:11096]
